PpGpp biosynthesis in Xenorhabdus stockiae

Class: Purine metabolism. Proteins placed by automatic annotation (unreviewed entries).

Sub-pathway: ppGpp from GDP
Step 1 of 1: guanosine-3',5'-bis(diphosphate) 3'-diphosphatase (EC 3.1.7.2). Genes: Xsto_02719 (A0A2D0KMR9)
  guanosine 3',5'-bis(diphosphate) + H2O = GDP + diphosphate + H(+) [RHEA:14253]

Sub-pathway: ppGpp from GTP
Step 2 of 2: guanosine-5'-triphosphate,3'-diphosphate diphosphatase (EC 3.6.1.40). Genes: gppA (Xsto_00772, A0A2D0KTN1)
  guanosine 3'-diphosphate 5'-triphosphate + H2O = guanosine 3',5'-bis(diphosphate) + phosphate + H(+) [RHEA:13073]
